# Protein biosynthesis > organelle machinery > plastidial ribosome > large ribosomal subunit proteome > component psPSRP6

Organism: Eucalyptus grandis
Source: MapMan bin assignment (PLAZA 5.0)

Genes assigned to this bin (1):
- LOC104447813 (50S ribosomal protein 6, chloroplastic)

Identifier: 17.7.2.1.33
Parent bin: Protein biosynthesis > organelle machinery > plastidial ribosome > large ribosomal subunit proteome
